plasmalogen biosynthesis I (aerobic) in Fistulifera solaris
Subsystem of phaeogem Fistulifera solaris, a genome-scale metabolic model of Fistulifera solaris. It holds 9 reactions and 35 genes.

1. acyl-CoA:glycerone-phosphate O-acyltransferase (2.3.1.42-RXN)
   a long-chain fatty acyl-CoA + glycerone phosphate => a 1-long-chain acyl-glycerone 3-phosphate + CoA  (cytosol)
   Genes: (FisN_15Hh333 and FisN_15Lh333) or (FisN_6Hh252 and FisN_6Lh252) or (FisN_19Hh030 and FisN_19Lh030)

2. alkyldihydroxyacetonephosphate synthase (ALKYLGLYCERONE-PHOSPHATE-SYNTHASE-RXN)
   a 1-long-chain acyl-glycerone 3-phosphate + a long-chain fatty alcohol => a 1-alkyl-glycerone 3-phosphate + a long-chain fatty acid + H+  (cytosol)
   Genes: (FisN_7Hh159 and FisN_7Lh159) or (FisN_34Lh047 and FisN_7Hh159 and FisN_34Hh047 and FisN_7Lh159)

3. acyl/alkyl-DHAP reductase (RXN-17728)
   a 1-alkyl-glycerone 3-phosphate + NADPH + H+ => a 1-alkyl-sn-glycerol 3-phosphate + NADP+  (cytosol)
   Genes: (FisN_10Lh111 and FisN_10Hh111) or (FisN_1Hh655)

4. ATP:choline phosphotransferase (CHOLINE-KINASE-RXN)
   choline + ATP => H+ + phosphocholine + ADP  (cytosol)
   Genes: (FisN_16Hh194 and FisN_16Lh194) or (FisN_9Hh201 and FisN_9Lh201) or (FisN_12Lh381 and FisN_12Hh381) or (FisN_19Lh116 and FisN_19Hh116) or (FisN_20Hh213 and FisN_20Lh213)

5. ethanolamine kinase (ETHANOLAMINE-KINASE-RXN)
   ethanolamine + ATP => H+ + O-phosphoethanolamine + ADP  (cytosol)
   Genes: (FisN_12Lh381 and FisN_12Hh381) or (FisN_9Hh201 and FisN_9Lh201) or (FisN_16Hh194 and FisN_16Lh194) or (FisN_20Hh213 and FisN_20Lh213) or (FisN_19Lh116 and FisN_19Hh116)

6. ethanolamine-phosphate cytidylyltransferase (2.7.7.14-RXN)
   H+ + O-phosphoethanolamine + CTP => CDP-ethanolamine + diphosphate  (cytosol)
   Genes: FisN_6Lh222 and FisN_6Hh222

7. ethanolaminephosphotransferase (RXN-17731)
   CDP-ethanolamine + a 2-acyl-1-alkyl-sn-glycerol => CMP + H+ + a plasmanylethanolamine  (cytosol)
   Genes: (FisN_17Hh065 and FisN_17Lh065) or (FisN_1Lh645 and FisN_1Hh645) or (FisN_1Lh645 and FisN_17Hh065 and FisN_1Hh645 and FisN_17Lh065)

8. phosphatidate phosphatase LPIN (RXN-17730)
   a 2-acyl-1-alkyl-sn-glycerol 3-phosphate + H2O => phosphate + a 2-acyl-1-alkyl-sn-glycerol  (cytosol)
   Genes: (FisN_4Lu598 and FisN_24Lu057) or (FisN_1Lh359) or (FisN_1Hh359)

9. choline/ethanolamine phosphotransferase (RXN-17733)
   a 2-acyl-1-alkyl-sn-glycerol + CDP-choline => a plasmanylcholine + CMP + H+  (cytosol)
   Genes: (FisN_4Lh550 and FisN_4Hh550) or (FisN_1Lh645 and FisN_1Hh645) or (FisN_17Hh065 and FisN_17Lh065)